# Riboflavin metabolism - Apodemus sylvaticus (European woodmouse)
KEGG pathway asyl00740
Organism: Apodemus sylvaticus (European woodmouse) (Eukaryotes > Animals > Mammals > Rodents)
Derived from the reference map by orthology, which does not show that the pathway is active here.
Class: Metabolism > Metabolism of cofactors and vitamins

Reactions
Riboflavin => FMN. ATP + Riboflavin <=> ADP + FMN (R00549, EC 2.7.1.26). Catalysed by riboflavin kinase: Rfk (127689221).
FMN => FAD. ATP + FMN <=> Diphosphate + FAD (R00161, EC 2.7.7.2). Catalysed by FAD synthetase: Flad1 (127683102).
FMN => Riboflavin. FMN + H2O <=> Riboflavin + Orthophosphate (R00548, EC 3.1.3.2). Catalysed by tartrate-resistant acid phosphatase type 5: Acp5 (127689313); lysosomal acid phosphatase: Acp2 (127685609).
Riboflavin => Reduced riboflavin. Reduced riboflavin + NADP+ <=> Riboflavin + NADPH + H+ (R05707, EC 1.5.1.30). Catalysed by biliverdin reductase / flavin reductase: Blvrb (127672855).
FAD => FMN. FAD + H2O <=> AMP + FMN (R00160, EC 3.6.1.9). Catalysed by ectonucleotide pyrophosphatase/phosphodiesterase family member 1/3: Enpp3 (127673879), Enpp1 (127673984).
FAD => FADH2. FAD + NADPH + H+ <=> FADH2 + NADP+ (R09520, EC 1.5.1.30). Catalysed by biliverdin reductase / flavin reductase: Blvrb.
